Organism: Homo sapiens
Evidence: text mining, prediction, high-throughput screens or automatic expansion of pathway diagrams; not curated as such by hand

Text-mined or predicted regulation:
- Transcription factors without a cited paper, each regulates transcription of [this gene product]: CEBPA, CTCF, EGR1, GATA2, GATA3, HNF4A, MITF, PRDM14, SOX2, STAT1, TFAP2C, ZNF263 [PAZAR, DoRothEA confidence D]; E2F4 [ReMap, DoRothEA confidence D]; FOXA1 [HOCOMOCO, JASPAR, PAZAR, DoRothEA confidence C]

Target: POLN
Identifier: Q7Z5Q5
Protein name: DNA polymerase nu